# Yersinia pseudotuberculosis KD2

Carbohydrate-active enzymes of this genome, by CAZy family (locus or protein name [GenBank protein]).
Taxonomy ID: 633
Lineage: cellular organisms; Bacteria; Pseudomonadati; Pseudomonadota; Gammaproteobacteria; Enterobacterales; Yersiniaceae; Yersinia; complex; Yersinia pseudotuberculosis
Glycoside Hydrolases (GH) in 43 proteins; GlycosylTransferases (GT) in 37 proteins; Polysaccharide Lyases (PL) in 7 proteins; Carbohydrate Esterases (CE) in 6 proteins; Auxiliary Activitys (AA) in 2 proteins; Carbohydrate-Binding Modules (CBM) in 12 proteins

GH1 (1): KD2_27260 (BglA) [BFI50283.1]
GH2 (1): KD2_16560 (LacZ) [BFI49213.1]
GH3 (3): KD2_29900 (BglB) [BFI50547.1]; KD2_16220 (NagZ) [BFI49179.1]; KD2_05340 [BFI48091.1]
GH4 (1): KD2_02140 [BFI47771.1]
GH5 (1): KD2_07860 [BFI48343.1]
GH8 (1): KD2_00860 (BcsZ) [BFI47643.1]
GH13 (2): KD2_04210 (TreC) [BFI47978.1]; KD2_00150 (MalS) [BFI47572.1]
GH18+CBM12 (1): KD2_06950 (ChiC) [BFI48252.1]
GH20 (1): KD2_28990 (ChB) [BFI50456.1]
GH23 (5): KD2_34440 (SlT) [BFI51001.1]; KD2_17280 [BFI49285.1]; KD2_01090 [BFI47666.1]; KD2_08910 (MltC) [BFI48448.1]; KD2_12030 (MltF) [BFI48760.1]
GH23+CBM50+CBM50 (1): KD2_11130 (MltD) [BFI48670.1]
GH24 (2): KD2_22280 (fragment) [BFI49785.1]; KD2_06170 [BFI48174.1]
GH31 (1): KD2_09910 [BFI48548.1]
GH36 (1): KD2_24220 (RafA) [BFI49979.1]
GH42 (1): KD2_09870 (BgaB) [BFI48544.1]
GH53 (1): KD2_09860 [BFI48543.1]
GH73 (1): KD2_23480 (FlgJ) [BFI49905.1]
GH77 (1): KD2_01750 (MalQ) [BFI47732.1]
GH94 (1): KD2_05270 [BFI48084.1]
GH102 (1): KD2_10590 (MltA) [BFI48616.1]
GH103 (2): KD2_20090 [BFI49566.1]; KD2_14020 (MltB) [BFI48959.1]
GH104 (1): KD2_22000 [BFI49757.1]
GH105 (1): KD2_10000 [BFI48557.1]
GH108 (1): KD2_05780 (LyS) [BFI48135.1]
GH130 (1): KD2_15660 [BFI49123.1]
GH154 (1): KD2_09970 [BFI48554.1]
GH186 (1): KD2_15870 (MdoG) [BFI49144.1]
GH192 (1): KD2_05250 [BFI48082.1]
GHnc (2): KD2_08180 [BFI48375.1]; KD2_08110 [BFI48368.1]
GT1 (1): KD2_20980 [BFI49655.1]
GT2 (8): KD2_21000 [BFI49657.1]; KD2_30320 (WbyL) [BFI50589.1]; KD2_17440 (ArnC) [BFI49301.1]; KD2_02320 [BFI47789.1]; KD2_39960 (KdtX) [BFI51553.1]; KD2_15880 (MdoH) [BFI49145.1]; KD2_30390 [BFI50596.1]; KD2_21250 (HmsR) [BFI49682.1]
GT4 (2): KD2_30380 (WbyJ) [BFI50595.1]; KD2_30360 (WbyK) [BFI50593.1]
GT5 (1): KD2_01650 (GlgA) [BFI47722.1]
GT9 (4): KD2_39930 (RfaF) [BFI51550.1]; KD2_39940 (RfaC) [BFI51551.1]; KD2_34780 [BFI51035.1]; KD2_02310 [BFI47788.1]
GT19 (1): KD2_10910 (LpxB) [BFI48648.1]
GT25 (1): KD2_26110 [BFI50168.1]
GT26 (1): KD2_38780 (WecG) [BFI51435.1]
GT28 (1): KD2_33530 (MurG) [BFI50910.1]
GT30 (1): KD2_39950 (KdtA) [BFI51552.1]
GT35 (2): KD2_01740 (MalP) [BFI47731.1]; KD2_01660 (GlgP) [BFI47723.1]
GT41 (1): KD2_31640 (HmwC) [BFI50721.1]
GT51 (4): KD2_01930 (MrcA) [BFI47750.1]; KD2_33050 (B0149) [BFI50862.1]; KD2_04610 (MtgA) [BFI48018.1]; KD2_29780 (PbpC) [BFI50535.1]
GT56 (1): KD2_38800 (WecF) [BFI51437.1]
GT60 (1): KD2_14070 [BFI48964.1]
GT83 (1): KD2_17470 (ArnT) [BFI49304.1]
GT108 (1): KD2_15670 [BFI49124.1]
GT119 (2): KD2_29510 (RodA) [BFI50508.1]; KD2_33540 (FtsW) [BFI50911.1]
GT120 (1): KD2_38790 (WzyE) [BFI51436.1]
GT121 (1): KD2_34770 [BFI51034.1]
GT135 (1): KD2_30370 [BFI50594.1]
PL2 (2): KD2_17170 (KdgC) [BFI49274.1]; KD2_00890 (PelY) [BFI47646.1]
PL8 (1): KD2_10110 [BFI48568.1]
PL17 (1): KD2_35660 [BFI51123.1]
PL22 (1): KD2_17070 (OgL) [BFI49264.1]
PL38 (2): KD2_35650 [BFI51122.1]; KD2_35600 [BFI51117.1]
CE4 (1): KD2_11190 [BFI48676.1]
CE4+GH153 (1): KD2_21260 (HmsF) [BFI49683.1]
CE8 (1): KD2_34700 [BFI51027.1]
CE9 (2): KD2_29040 (NagA) [BFI50461.1]; KD2_10020 (Naga2) [BFI48559.1]
CE11 (1): KD2_33470 (LpxC) [BFI50904.1]
AA10 (1): KD2_31460 [BFI50703.1]
AA10+CBM12 (1): KD2_06940 [BFI48251.1]
CBM6 (1): KD2_12350 [BFI48792.1]
CBM12 (1): KD2_36980 [BFI51255.1]
CBM32 (1): KD2_00900 [BFI47647.1]
CBM34+GH13 (1): KD2_31220 (MalZ) [BFI50679.1]
CBM48+GH13 (2): KD2_01630 (GlgX) [BFI47720.1]; KD2_01620 (GlgB) [BFI47719.1]
CBM50 (2): KD2_20270 [BFI49584.1]; KD2_32690 (NlpD) [BFI50826.1]
CBM50+CBM50 (1): KD2_36400 [BFI51197.1]